MapMan bin: Vesicle trafficking > post-Golgi trafficking > vesicle tethering > Golgin-mediated tethering > golgin (CASP)
Species: Trifolium pratense
Database: MapMan bin assignment (PLAZA 5.0)
Identifier: 22.3.4.10.2
Parent bin: Vesicle trafficking > post-Golgi trafficking > vesicle tethering > Golgin-mediated tethering

Genes assigned to this bin (1):
- TPR.G21711
